(R)-pantothenate biosynthesis in Brevundimonas alba

Class: Cofactor biosynthesis. Proteins placed by automatic annotation (unreviewed entries).

Sub-pathway: (R)-pantoate from 3-methyl-2-oxobutanoate
Step 1 of 2: 3-methyl-2-oxobutanoate hydroxymethyltransferase (EC 2.1.2.11). Genes: panB (GGQ87_002395, A0A7X5YP16)
  (6R)-5,10-methylene-5,6,7,8-tetrahydrofolate + 3-methyl-2-oxobutanoate + H2O = 2-dehydropantoate + (6S)-5,6,7,8-tetrahydrofolate [RHEA:11824]

Sub-pathway: beta-alanine from L-aspartate
Step 1 of 1: aspartate 1-decarboxylase (EC 4.1.1.11). Genes: panD (GGQ87_000301, A0A7X6BLK4)
  L-aspartate + H(+) = beta-alanine + CO2 [RHEA:19497]

Sub-pathway: (R)-pantothenate from (R)-pantoate and beta-alanine
Step 1 of 1: pantoate--beta-alanine ligase (AMP-forming) (EC 6.3.2.1). Genes: panC (GGQ87_002423, A0A7X6BNF9)
  (R)-pantoate + beta-alanine + ATP = (R)-pantothenate + AMP + diphosphate + H(+) [RHEA:10912]
